Organism: Legionella massiliensis. Proteins placed by automatic annotation (unreviewed entries).

Sub-pathway: 5-phospho-alpha-D-ribose 1-diphosphate from D-ribose 5-phosphate (route I)
Step 1 of 1: ribose-phosphate diphosphokinase (EC 2.7.6.1). Genes: prs (BN59_00129, A0A078KVT6)
  D-ribose 5-phosphate + ATP = 5-phospho-alpha-D-ribose 1-diphosphate + AMP + H(+) [RHEA:15609]

Not placed at a step:
Member: phosphopentomutase (EC 5.4.2.7). Genes: deoB (BN59_00028, A0A078KN29)
  alpha-D-ribose 1-phosphate = D-ribose 5-phosphate [RHEA:18793]
  2-deoxy-alpha-D-ribose 1-phosphate = 2-deoxy-D-ribose 5-phosphate [RHEA:27658]

Pathway: 5-phospho-alpha-D-ribose 1-diphosphate biosynthesis (metabolic intermediate biosynthesis) in Legionella massiliensis.
